MapMan bin: Cytoskeleton organisation > microtubular network > microtubule dynamics > cortical microtubule organisation
Species: Brachypodium distachyon
Database: MapMan bin assignment (PLAZA 5.0)
Identifier: 20.1.5.4
Parent bin: Cytoskeleton organisation > microtubular network > microtubule dynamics
Child terms with annotated genes: Cytoskeleton organisation > microtubular network > microtubule dynamics > cortical microtubule organisation > Exocyst complex recruiting factor (VETH) (3); Cytoskeleton organisation > microtubular network > microtubule dynamics > cortical microtubule organisation > regulatory protein (CORD) (6); Cytoskeleton organisation > microtubular network > microtubule dynamics > cortical microtubule organisation > regulatory protein (IPGA) (1)

Cytoskeleton organisation > microtubular network > microtubule dynamics > cortical microtubule organisation > Exocyst complex recruiting factor (VETH) (3):
- LOC100839555 (filament-like plant protein 3)
- LOC100832224 (filament-like plant protein 3)
- LOC100823629 (filament-like plant protein 6)

Cytoskeleton organisation > microtubular network > microtubule dynamics > cortical microtubule organisation > regulatory protein (CORD) (6):
- LOC100828916 (Holliday junction resolvase MOC1, chloroplastic)
- LOC100831114 (uncharacterized LOC100831114)
- LOC100833008 (uncharacterized LOC100833008)
- LOC100833519 (uncharacterized LOC100833519)
- LOC100834049 (uncharacterized LOC100834049)
- LOC100838344 (uncharacterized LOC100838344)

Cytoskeleton organisation > microtubular network > microtubule dynamics > cortical microtubule organisation > regulatory protein (IPGA) (1):
LOC100834196
